7,8-dihydroneopterin triphosphate biosynthesis in Erwinia piriflorinigrans CFBP 5888

Class: Cofactor biosynthesis. Proteins placed by automatic annotation (unreviewed entries).

Sub-pathway: 7,8-dihydroneopterin triphosphate from GTP
Step 1 of 1: GTP cyclohydrolase I (EC 3.5.4.16). Genes: folE (EPIR_2374, V5Z920)
  GTP + H2O = 7,8-dihydroneopterin 3'-triphosphate + formate + H(+) [RHEA:17473]
